Pathway: Propanoate metabolism - Spiroplasma platyhelix
KEGG pathway splt00640
Organism: Spiroplasma platyhelix (Prokaryotes > Bacteria > Mycoplasmatota > Spiroplasma)
Derived from the reference map by orthology, which does not show that the pathway is active here.
Class: Metabolism > Carbohydrate metabolism

Reactions
  Propanoyl phosphate <=> Propanoyl-CoA. Propanoyl-CoA + Orthophosphate <=> Propanoyl phosphate + CoA (R00921, EC 2.3.1.8). Catalysed by phosphate acetyltransferase: pta (SPLAT_v1c02120).
  Enzyme N6-(dihydrolipoyl)lysine => Enzyme N6-(lipoyl)lysine. Enzyme N6-(dihydrolipoyl)lysine + NAD+ <=> Enzyme N6-(lipoyl)lysine + NADH + H+ (R07618, EC 1.8.1.4). Catalysed by dihydrolipoyl dehydrogenase: pdhD (SPLAT_v1c02130).
  Propanoate <=> Propanoyl phosphate. ATP + Propanoate <=> ADP + Propanoyl phosphate (R01353, EC 2.7.2.1). Catalysed by acetate kinase: ackA (SPLAT_v1c02140).
  2-Hydroxybutanoic acid <=> 2-Oxobutanoate. 2-Hydroxybutanoic acid + NAD+ <=> 2-Oxobutanoate + NADH + H+ (R01000, EC 1.1.1.27). Catalysed by L-lactate dehydrogenase: ldh (SPLAT_v1c04470).
